Carbon fixation in photosynthetic organisms - Rhodococcus opacus PD630
KEGG pathway roa00710
Organism: Rhodococcus opacus PD630 (Prokaryotes > Bacteria > Actinomycetota > Rhodococcus)
Projected from a reference pathway through KEGG orthologs, so not all of it need apply to this organism.
Class: Metabolism > Energy metabolism

CAM (Crassulacean acid metabolism), dark (module M00168, complete in this genome):
1. Phosphoenolpyruvate + CO2 => Oxaloacetate. Orthophosphate + Oxaloacetate <=> H2O + Phosphoenolpyruvate + CO2 (R00345, EC 4.1.1.31). Catalysed by phosphoenolpyruvate carboxylase: Pd630_LPD03928, Pd630_LPD14015.
2. Oxaloacetate => (S)-Malate. (S)-Malate + NAD+ <=> Oxaloacetate + NADH + H+ (R00342, EC 1.1.1.37). Catalysed by malate dehydrogenase: Pd630_LPD02895.

Reductive pentose phosphate cycle (Calvin cycle) (module M00165, partly present):
1. CO2 + D-Ribulose 1,5-bisphosphate => 3-Phospho-D-glycerate. Reaction R00024. No gene is listed for this step.
2. 3-Phospho-D-glycerate => 3-Phospho-D-glyceroyl phosphate. ATP + 3-Phospho-D-glycerate <=> ADP + 3-Phospho-D-glyceroyl phosphate (R01512, EC 2.7.2.3). Catalysed by phosphoglycerate kinase: Pd630_LPD03925.
3. 3-Phospho-D-glyceroyl phosphate => D-Glyceraldehyde 3-phosphate. D-Glyceraldehyde 3-phosphate + Orthophosphate + NAD+ <=> 3-Phospho-D-glyceroyl phosphate + NADH + H+ (R01061, EC 1.2.1.12). Catalysed by glyceraldehyde 3-phosphate dehydrogenase (phosphorylating): Pd630_LPD03924, Pd630_LPD07774.
4. D-Glyceraldehyde 3-phosphate <=> Glycerone phosphate (R01015, EC 5.3.1.1). Catalysed by triosephosphate isomerase (TIM): Pd630_LPD03926.
5. D-Glyceraldehyde 3-phosphate + Glycerone phosphate => D-Fructose 1,6-bisphosphate. D-Fructose 1,6-bisphosphate <=> Glycerone phosphate + D-Glyceraldehyde 3-phosphate (R01068, EC 4.1.2.13). Catalysed by fructose-bisphosphate aldolase, class II: Pd630_LPD01893, Pd630_LPD02120.
6. D-Fructose 1,6-bisphosphate => D-Fructose 6-phosphate. D-Fructose 1,6-bisphosphate + H2O <=> D-Fructose 6-phosphate + Orthophosphate (R00762, EC 3.1.3.11). Catalysed by fructose-1,6-bisphosphatase II: Pd630_LPD02492.
7. D-Fructose 6-phosphate + D-Glyceraldehyde 3-phosphate <=> D-Erythrose 4-phosphate + D-Xylulose 5-phosphate (R01067, EC 2.2.1.1). Catalysed by transketolase: Pd630_LPD00193, Pd630_LPD00194, Pd630_LPD03933, Pd630_LPD04898, Pd630_LPD04899, Pd630_LPD14029.
8. D-Erythrose 4-phosphate + Glycerone phosphate => Sedoheptulose 1,7-bisphosphate. Sedoheptulose 1,7-bisphosphate <=> Glycerone phosphate + D-Erythrose 4-phosphate (R01829, EC 4.1.2.13). Catalysed by fructose-bisphosphate aldolase, class II: Pd630_LPD01893, Pd630_LPD02120.
9. From the product of step 7: D-Erythrose 4-phosphate + D-Fructose 6-phosphate => Sedoheptulose 7-phosphate + D-Glyceraldehyde 3-phosphate. Sedoheptulose 7-phosphate + D-Glyceraldehyde 3-phosphate <=> D-Erythrose 4-phosphate + D-Fructose 6-phosphate (R08575, EC 2.2.1.2). Catalysed by transaldolase: Pd630_LPD03932, Pd630_LPD14028.
10. From the product of step 8: Sedoheptulose 1,7-bisphosphate => Sedoheptulose 7-phosphate. Reaction R01845. No gene is listed for this step.
11. Sedoheptulose 7-phosphate + D-Glyceraldehyde 3-phosphate <=> D-Ribose 5-phosphate + D-Xylulose 5-phosphate (R01641, EC 2.2.1.1). Catalysed by transketolase: Pd630_LPD00193, Pd630_LPD00194, Pd630_LPD03933, Pd630_LPD04898, Pd630_LPD04899, Pd630_LPD14029.
12. D-Ribose 5-phosphate <=> D-Ribulose 5-phosphate (R01056, EC 5.3.1.6). Catalysed by ribose 5-phosphate isomerase A: Pd630_LPD01863; ribose 5-phosphate isomerase B: Pd630_LPD05496.
13. From the product of step 11: D-Xylulose 5-phosphate => D-Ribulose 5-phosphate. D-Ribulose 5-phosphate <=> D-Xylulose 5-phosphate (R01529, EC 5.1.3.1). Catalysed by ribulose-phosphate 3-epimerase: Pd630_LPD03914.
14. D-Ribulose 5-phosphate => D-Ribulose 1,5-bisphosphate. Reaction R01523. No gene is listed for this step.

Modules complete in this genome:
CAM (Crassulacean acid metabolism), dark (M00168)
